Anaplerotic Reactions in Andreprevotia lacus DSM 23236
Subsystem of EMBL GEMs Andreprevotia lacus DSM 23236, a genome-scale metabolic model of Andreprevotia lacus DSM 23236. It holds 5 reactions and 6 genes.
The model file names no subsystems; reactions are grouped by the subsystem or pathway that their identifiers have in BiGG, VMH, KEGG or MetaCyc, so a group may be only a fragment of its pathway.

1. Isocitrate lyase (ICL), EC 4.1.3.1
   Isocitrate => Glyoxylate + Succinate  (cytosol)
   Genes: WP_084092382.1

2. Malic enzyme (NADP) (ME2), EC 1.1.1.40
   L-Malate + Nicotinamide adenine dinucleotide phosphate => CO2 + Nicotinamide adenine dinucleotide phosphate - reduced + Pyruvate  (cytosol)
   Genes: WP_084089948.1

3. Inorganic diphosphatase (PPA), EC 3.6.1.1
   H2O + Diphosphate => H+ + 2 Phosphate  (cytosol)
   Genes: WP_084088599.1 or WP_084090776.1 or WP_084091094.1

4. Inorganic triphosphatase (PPA2), EC 3.6.1.25
   H2O + Inorganic triphosphate => H+ + Phosphate + Diphosphate  (cytosol)
   Genes: WP_084088599.1 or WP_084090776.1

5. Phosphoenolpyruvate carboxylase (PPC), EC 4.1.1.31
   CO2 + H2O + Phosphoenolpyruvate => H+ + Oxaloacetate + Phosphate  (cytosol)
   Genes: WP_084092965.1

Genes: WP_084092382.1, WP_084089948.1, WP_084088599.1, WP_084090776.1, WP_084091094.1, WP_084092965.1